A KEGG organism pathway
Organism: Schaalia turicensis (Prokaryotes > Bacteria > Actinomycetota > Schaalia)
Genes are placed on KEGG's reference pathway by orthology. The organism may not use every step.

Reaction sequence 1
1. L-Serine <=> O-Acetyl-L-serine. L-Serine + Acetyl-CoA <=> O-Acetyl-L-serine + CoA (R00586, EC 2.3.1.30). Catalysed by serine O-acetyltransferase: cysE (G5S47_04835).
2. O-Acetyl-L-serine + Hydrogen sulfide => L-Cysteine. O-Acetyl-L-serine + Hydrogen sulfide <=> L-Cysteine + Acetate (R00897, EC 2.5.1.47). Catalysed by cysteine synthase: cysK (G5S47_04830).

Reaction sequence 2 (genes listed for only part of it)
1. L-Aspartate => 4-Phospho-L-aspartate. ATP + L-Aspartate <=> ADP + 4-Phospho-L-aspartate (R00480, EC 2.7.2.4). Catalysed by aspartate kinase: G5S47_07400.
2. 4-Phospho-L-aspartate => L-Aspartate 4-semialdehyde. L-Aspartate 4-semialdehyde + Orthophosphate + NADP+ <=> 4-Phospho-L-aspartate + NADPH + H+ (R02291, EC 1.2.1.11). Catalysed by aspartate-semialdehyde dehydrogenase: G5S47_07395.
3. L-Aspartate 4-semialdehyde <=> L-Homoserine. L-Homoserine + NAD+ <=> L-Aspartate 4-semialdehyde + NADH + H+ (R01773, EC 1.1.1.3). Catalysed by homoserine dehydrogenase: G5S47_05050. Alternatively: L-Homoserine + NADP+ <=> L-Aspartate 4-semialdehyde + NADPH + H+ (R01775, EC 1.1.1.3). Catalysed by homoserine dehydrogenase: G5S47_05050.
4. L-Homoserine <=> O-Succinyl-L-homoserine. Reaction R01777. No gene is listed for this step.
5. O-Succinyl-L-homoserine => L-Cystathionine. Reaction R03260. No gene is listed for this step.
6. From the product of step 3: L-Homoserine => O-Phospho-L-homoserine. ATP + L-Homoserine <=> ADP + O-Phospho-L-homoserine (R01771, EC 2.7.1.39). Catalysed by homoserine kinase: G5S47_05045.
7. O-Phospho-L-homoserine => L-Cystathionine. Reaction R13363. No gene is listed for this step.
8. L-Cystathionine => L-Homocysteine. L-Cystathionine + H2O <=> L-Homocysteine + Ammonia + Pyruvate (R01286, EC 4.4.1.13). Catalysed by cysteine-S-conjugate beta-lyase: G5S47_01530, G5S47_02260.
9. L-Homocysteine => L-Methionine. 5-Methyltetrahydropteroyltri-L-glutamate + L-Homocysteine <=> Tetrahydropteroyltri-L-glutamate + L-Methionine (R04405, EC 2.1.1.14). Catalysed by 5-methyltetrahydropteroyltriglutamate--homocysteine methyltransferase: G5S47_02210.

Reaction sequence 3 (genes listed for only part of it)
1. L-Methionine => S-Adenosyl-L-methionine. Orthophosphate + Diphosphate + S-Adenosyl-L-methionine <=> ATP + L-Methionine + H2O (R00177, EC 2.5.1.6). Catalysed by S-adenosylmethionine synthetase: G5S47_03645, G5S47_05405.
2. S-Adenosyl-L-methionine => S-Adenosyl-L-homocysteine. S-Adenosyl-L-methionine + DNA cytosine <=> S-Adenosyl-L-homocysteine + 5-Methylcytosine in DNA (R04858, EC 2.1.1.37). Catalysed by DNA (cytosine-5)-methyltransferase 1: G5S47_05415.
3. S-Adenosyl-L-homocysteine => L-Homocysteine. S-Adenosyl-L-homocysteine + H2O <=> Adenosine + L-Homocysteine (R00192, EC 3.13.2.1). Catalysed by adenosylhomocysteinase: G5S47_00215.
4. L-Serine + L-Homocysteine => L-Cystathionine. Reaction R01290. No gene is listed for this step.

Reaction sequence 4 (genes listed for only part of it)
1. L-Methionine => S-Adenosyl-L-methionine. Reaction R00177 (G5S47_03645, G5S47_05405), as in step 1 of reaction sequence 3.
2. S-Adenosyl-L-methionine => S-Adenosyl-L-homocysteine. Reaction R10404. No gene is listed for this step.
3. S-Adenosyl-L-homocysteine => S-Ribosyl-L-homocysteine. S-Adenosyl-L-homocysteine + H2O <=> S-Ribosyl-L-homocysteine + Adenine (R00194, EC 3.2.2.9). Catalysed by adenosylhomocysteine nucleosidase: mtnN (G5S47_00365).
4. S-Ribosyl-L-homocysteine => L-Homocysteine. S-Ribosyl-L-homocysteine <=> (S)-4,5-Dihydroxypentane-2,3-dione + L-Homocysteine (R01291, EC 4.4.1.21). Catalysed by S-ribosylhomocysteine lyase: G5S47_02530.
5. L-Homocysteine => L-Cystathionine. Reaction R10305. No gene is listed for this step.
6. L-Cystathionine <=> L-Cysteine. Reaction R01001. No gene is listed for this step.

Further reactions
* 5'-Methylthioadenosine => 5-Methylthio-D-ribose. 5'-Methylthioadenosine + H2O <=> Adenine + 5-Methylthio-D-ribose (R01401, EC 3.2.2.9). Catalysed by adenosylhomocysteine nucleosidase: mtnN.
* 5'-Methylthioadenosine => S-Methyl-5-thio-D-ribose 1-phosphate. 5'-Methylthioadenosine + Orthophosphate <=> Adenine + S-Methyl-5-thio-D-ribose 1-phosphate (R01402, EC 2.4.2.28). Catalysed by purine-nucleoside/S-methyl-5'-thioadenosine phosphorylase / adenosine deaminase: G5S47_02810.
* 2-Oxobutanoate <=> (S)-2-Aminobutanoate. (S)-2-Aminobutanoate + 2-Oxoglutarate <=> 2-Oxobutanoate + L-Glutamate (R10991, EC 2.6.1.42). Catalysed by branched-chain amino acid aminotransferase: G5S47_02205.
* L-Cysteine <=> Pyruvate. L-Cysteine + H2O <=> Hydrogen sulfide + Pyruvate + Ammonia (R00782, EC 4.4.1.13). Catalysed by cysteine-S-conjugate beta-lyase: G5S47_01530, G5S47_02260.
* 3-Sulfino-L-alanine => 3-Sulfinylpyruvate. 3-Sulfino-L-alanine + 2-Oxoglutarate <=> 3-Sulfinylpyruvate + L-Glutamate (R02619, EC 2.6.1.1). Catalysed by aspartate aminotransferase: G5S47_06855.
* Mercaptopyruvate => 3-Mercaptolactate. 3-Mercaptolactate + NAD+ <=> Mercaptopyruvate + NADH + H+ (R03104, EC 1.1.1.27). Catalysed by L-lactate dehydrogenase: G5S47_02695.
* L-Cysteine <=> Mercaptopyruvate. L-Cysteine + 2-Oxoglutarate <=> Mercaptopyruvate + Glutamate (R00896, EC 2.6.1.1). Catalysed by aspartate aminotransferase: G5S47_06855.
* L-Cysteate <=> 3-Sulfopyruvate. L-Cysteate + 2-Oxoglutarate <=> 3-Sulfopyruvate + L-Glutamate (R02433, EC 2.6.1.1). Catalysed by aspartate aminotransferase: G5S47_06855.
* L-Cystine => Thiocysteine. L-Cystine + H2O <=> Pyruvate + Ammonia + Thiocysteine (R02408, EC 4.4.1.13). Catalysed by cysteine-S-conjugate beta-lyase: G5S47_01530, G5S47_02260.
* L-Serine => Dehydroalanine. L-Serine <=> Dehydroalanine + H2O (R00590, EC 4.3.1.17). Catalysed by L-serine dehydratase: G5S47_00360.
* O-Phospho-L-serine <=> 3-Phosphonooxypyruvate. O-Phospho-L-serine + 2-Oxoglutarate <=> 3-Phosphonooxypyruvate + L-Glutamate (R04173, EC 2.6.1.52). Catalysed by phosphoserine aminotransferase: G5S47_01310.
* 3-Phosphonooxypyruvate <=> 3-Phospho-D-glycerate. 3-Phospho-D-glycerate + NAD+ <=> 3-Phosphonooxypyruvate + NADH + H+ (R01513, EC 1.1.1.95). Catalysed by D-3-phosphoglycerate dehydrogenase / 2-oxoglutarate reductase: serA (G5S47_02720).
* O-Phospho-L-serine => L-Cysteine. O-Phospho-L-serine + Hydrogen sulfide <=> L-Cysteine + Orthophosphate (R07274, EC 2.5.1.47). Catalysed by cysteine synthase: cysK.
* (2R)-3-Sulfolactate <=> 3-Sulfopyruvate. (2R)-3-Sulfolactate + NAD+ <=> 3-Sulfopyruvate + NADH + H+ (R07136, EC 1.1.1.37). Catalysed by malate dehydrogenase: G5S47_06085.

This pathway is Cysteine and methionine metabolism - Schaalia turicensis.
KEGG pathway stuc00270
Class: Metabolism > Amino acid metabolism

Modules complete in this genome
* Cysteine biosynthesis, serine => cysteine (M00021)
